A KEGG organism pathway
Organism: Nothobranchius furzeri (turquoise killifish) (Eukaryotes > Animals > Fishes > other Teleostei)
Projected from a reference pathway through KEGG orthologs, so not all of it need apply to this organism.

## Interactions and regulation (reference wiring, genes placed by orthology)
- nfs1 activates mpst/107376360 [TST].
- mpst/107376360 [TST] activates mocs3.
- ctu1 activates ctu2.
- nfs1 activates mocs3.
- urm1 activates mocs3.
- mocs2 binds mocs3.

## Genes
- mpst (107376359): 3-mercaptopyruvate sulfurtransferase-like [K01011; EC 2.8.1.1, 2.8.1.2]
- 107376360: 3-mercaptopyruvate sulfurtransferase-like [K01011; EC 2.8.1.1, 2.8.1.2]
- mocs2 (107374984): molybdopterin synthase catalytic subunit isoform X1 [K03635; EC 2.8.1.12]
- nfs1 (107384978): cysteine desulfurase, mitochondrial [K04487; EC 2.8.1.7]
- mocs3 (107392560): adenylyltransferase and sulfurtransferase MOCS3 [K11996; EC 2.7.7.80, 2.8.1.11]
- urm1 (107372427): ubiquitin-related modifier 1 [K12161]
- ctu1 (107393567): cytoplasmic tRNA 2-thiolation protein 1 [K14168; EC 2.7.7.-]
- ctu2 (107376427): cytoplasmic tRNA 2-thiolation protein 2 [K14169]

The pathway described above: Sulfur relay system - Nothobranchius furzeri (turquoise killifish)
KEGG pathway nfu04122
Class: Genetic Information Processing > Folding, sorting and degradation
